One subsystem of EMBL GEMs Ruegeria mobilis F1926, a genome-scale metabolic model of Ruegeria mobilis F1926: 21 reactions and 7 genes.
The model file names no subsystems; reactions are grouped by the subsystem or pathway that their identifiers have in BiGG, VMH, KEGG or MetaCyc, so a group may be only a fragment of its pathway.

1. 3-methylbutanoic acid transport via diffusion (extracellular to periplasm)
   3-Methylbutanoic acid [extracellular space] <=> 3-Methylbutanoic acid [periplasm]
   Genes: K529_RS20355 or WP_005622948.1

2. 3OXOADPt LPAREN ex RPAREN
   3-Oxoadipate [extracellular space] <=> 3-Oxoadipate [periplasm]

3. 4-hydroxybenzaldehyde transport via diffusion (extracellular to periplasm)
   4-Hydroxybenzaldehyde [extracellular space] <=> 4-Hydroxybenzaldehyde [periplasm]
   Genes: K529_RS20355 or WP_005622948.1

4. 4-Hydroxybenzoate transport (extracellular)
   4-Hydroxybenzoate [extracellular space] <=> 4-Hydroxybenzoate [periplasm]
   Genes: K529_RS20355 or WP_005622948.1

5. Arsenate transporter (extracellular to periplasm)
   Arsenate [extracellular space] <=> Arsenate [periplasm]
   Genes: K529_RS20355 or WP_005622948.1

6. Butanol transport via diffusion (extracellular to periplasm)
   Butanol [extracellular space] <=> Butanol [periplasm]
   Genes: K529_RS20355 or WP_005622948.1

7. Benzoate transport via diffusion (extracellular to periplasm)
   Benzoate [extracellular space] <=> Benzoate [periplasm]
   Genes: K529_RS20355 or WP_005622948.1

8. Catechol transport via diffusion  extracellular to periplasm
   Catechol [extracellular space] <=> Catechol [periplasm]

9. Cromate transport via diffusion (extracellular to periplasm)
   Chromate [extracellular space] <=> Chromate [periplasm]
   Genes: K529_RS20355 or WP_005622948.1

10. Fe-enterobactin transport via ton system (extracellular)
   Fe-enterobactin [extracellular space] + H+ [periplasm] => H+ [cytosol] + Fe-enterobactin [periplasm]

11. Guanine transport via diffusion (extracellular to periplasm)
   Guanine [extracellular space] <=> Guanine [periplasm]
   Genes: K529_RS20355 or WP_005622948.1

12. 4-hydroxyphenylacetate transport via diffusion (extracellular to periplasm)
   4-Hydroxyphenylacetate [extracellular space] <=> 4-Hydroxyphenylacetate [periplasm]
   Genes: K529_RS12695

13. Isobutyrate transport via diffusion (extracellular to periplasm)
   Isobutyrate [extracellular space] <=> Isobutyrate [periplasm]
   Genes: K529_RS20355 or WP_005622948.1

14. KDO(2)-lipid IV A transport via vector (periplasm to extracellular)
   KDO(2)-lipid IV(A) [periplasm] => KDO(2)-lipid IV(A) [extracellular space]

15. Oxalate:Formate antiporter (extracellular to periplasm)
   Oxalate [extracellular space] <=> Oxalate [periplasm]
   Genes: K529_RS20355 or WP_005622948.1

16. Salmochelin S4 Fe III transport via ton system extracellular
   H+ [periplasm] + Salmochelin-S4-Fe-III [extracellular space] => H+ [cytosol] + Salmochelin-S4-Fe-III [periplasm]

17. Toluene  outer membrane porin transport
   Toluene [extracellular space] <=> Toluene [periplasm]
   Genes: K529_RS20355 or WP_005622948.1

18. Novobiocin transport via diffusion (extracellular to periplasm)
   Novobiocin [extracellular space] <=> Novobiocin [periplasm]
   Genes: none (spontaneous)

19. Novobiocin transport via TolC system
   H+ [periplasm] + Novobiocin [periplasm] => H+ [cytosol] + Novobiocin [extracellular space]
   Genes: (K529_RS16905 and K529_RS16900 and K529_RS04115) or (K529_RS16905 and K529_RS04115 and K529_RS20435)

20. Rifampin transport via diffusion (extracellular to periplasm)
   Rifampin [extracellular space] <=> Rifampin [periplasm]
   Genes: none (spontaneous)

21. Rifampin transport via TolC system
   H+ [periplasm] + Rifampin [periplasm] => H+ [cytosol] + Rifampin [extracellular space]
   Genes: (K529_RS16905 and K529_RS16900 and K529_RS04115) or (K529_RS16905 and K529_RS04115 and K529_RS20435)

Genes: K529_RS20355, WP_005622948.1, K529_RS12695, K529_RS16905, K529_RS16900, K529_RS04115, K529_RS20435

Subsystem: Transport, Outer Membrane